A KEGG organism pathway
Organism: Gallaecimonas kandeliae (Prokaryotes > Bacteria > Enterobacteria > Gallaecimonas)
Derived from the reference map by orthology, which does not show that the pathway is active here.

## Reaction sequence 1 (genes listed for only part of it)
1) Triacylglycerol => 1,2-Diacyl-sn-glycerol. Triacylglycerol + H2O <=> 1,2-Diacyl-sn-glycerol + Fatty acid (R02250, EC 3.1.1.3). Catalysed by triacylglycerol lipase: PVT67_02975.
2) 1,2-Diacyl-sn-glycerol => 1-Acylglycerol. 1,2-Diacyl-sn-glycerol + H2O <=> 1-Acylglycerol + Fatty acid (R02687, EC 3.1.1.3). Catalysed by triacylglycerol lipase: PVT67_02975.
3) 1-Acylglycerol => Glycerol. Reaction R01351. No gene is listed for this step.

## Further reactions
sn-Glycerol 3-phosphate => 1-Acyl-sn-glycerol 3-phosphate. sn-Glycerol 3-phosphate + Acyl-CoA <=> 1-Acyl-sn-glycerol 3-phosphate + CoA (R00851, EC 2.3.1.15). Catalysed by glycerol-3-phosphate O-acyltransferase: plsB (PVT67_00815).
1-Acyl-sn-glycerol 3-phosphate => Phosphatidate. Phosphatidate + CoA <=> 1-Acyl-sn-glycerol 3-phosphate + Acyl-CoA (R02241, EC 2.3.1.51). Catalysed by 1-acyl-sn-glycerol-3-phosphate acyltransferase: PVT67_13820.
Acyl phosphate + sn-Glycerol 3-phosphate => 1-Acyl-sn-glycerol 3-phosphate. Acyl phosphate + sn-Glycerol 3-phosphate <=> 1-Acyl-sn-glycerol 3-phosphate + Orthophosphate (R12241, EC 2.3.1.275). Catalysed by acyl phosphate:glycerol-3-phosphate acyltransferase: plsY (PVT67_13980).
1,2-Diacyl-sn-glycerol => Phosphatidate. ATP + 1,2-Diacyl-sn-glycerol <=> ADP + Phosphatidate (R02240, EC 2.7.1.107). Catalysed by diacylglycerol kinase (ATP): PVT67_17460.
D-Glycerate => 3-Phospho-D-glycerate. ATP + D-Glycerate <=> ADP + 3-Phospho-D-glycerate (R01514, EC 2.7.1.31). Catalysed by D-glycerate 3-kinase: PVT67_14350.
Glycerol <=> D-Glyceraldehyde. Glycerol + NADP+ <=> D-Glyceraldehyde + NADPH + H+ (R01041, EC 1.1.1.2). Catalysed by alcohol dehydrogenase (NADP+): PVT67_10865.
Acyl-[acyl-carrier protein] => Acyl phosphate. Acyl-[acyl-carrier protein] + Orthophosphate <=> Acyl phosphate + Acyl-carrier protein (R12240, EC 2.3.1.274). Catalysed by phosphate acyltransferase: plsX (PVT67_09235).

Name of this pathway: Glycerolipid metabolism - Gallaecimonas kandeliae
KEGG pathway gkn00561
Class: Metabolism > Lipid metabolism
